A KEGG organism pathway
Organism: Sphingobacterium siyangense (Prokaryotes > Bacteria > Bacteroidota > Sphingobacterium)
Genes are placed on KEGG's reference pathway by orthology. The organism may not use every step.

Reactions:
  Phenylacetic acid => Phenylacetyl-CoA. ATP + Phenylacetic acid + CoA <=> AMP + Diphosphate + Phenylacetyl-CoA (R02539, EC 6.2.1.30). Catalysed by phenylacetate-CoA ligase: JVX97_21945.
  Phenylacetyl-CoA => 2-(1,2-Epoxy-1,2-dihydrophenyl)acetyl-CoA. Phenylacetyl-CoA + Oxygen + NADPH + H+ <=> 2-(1,2-Epoxy-1,2-dihydrophenyl)acetyl-CoA + H2O + NADP+ (R09838, EC 1.14.13.149). Catalysed by ring-1,2-phenylacetyl-CoA epoxidase subunit PaaE: JVX97_12080.
  Phenylpyruvate <=> L-Phenylalanine. L-Phenylalanine + 2-Oxoglutarate <=> Phenylpyruvate + L-Glutamate (R00694, EC 2.6.1.1, 2.6.1.9). Catalysed by aspartate aminotransferase: JVX97_16370, JVX97_07435; histidinol-phosphate aminotransferase: hisC (JVX97_28385).
  D-Phenylalanine => Phenylpyruvate. D-Phenylalanine + H2O + Quinone <=> Phenylpyruvate + Ammonia + Hydroquinone (R01374, EC 1.4.5.1). Catalysed by D-amino-acid dehydrogenase: JVX97_22470.
  Phenylpyruvate => 2-Hydroxyphenylacetate. Phenylpyruvate + Oxygen <=> 2-Hydroxyphenylacetate + CO2 (R01372, EC 1.13.11.27). Catalysed by 4-hydroxyphenylpyruvate dioxygenase: hppD (JVX97_22870).
  L-Phenylalanine => 2-Phenylacetamide. L-Phenylalanine + Oxygen <=> 2-Phenylacetamide + CO2 (R00698, EC 1.11.1.21). Catalysed by catalase-peroxidase: katG (JVX97_11565).
  L-Phenylalanine => L-Tyrosine. Tetrahydrobiopterin + L-Phenylalanine + Oxygen <=> Dihydrobiopterin + L-Tyrosine + H2O (R01795, EC 1.14.16.1). Catalysed by phenylalanine-4-hydroxylase: JVX97_22915.

This pathway is Phenylalanine metabolism - Sphingobacterium siyangense.
KEGG pathway ssiy00360
Class: Metabolism > Amino acid metabolism
